Organism: Chenggangzhangella methanolivorans CHL1, genome GCF_019797865.1 (Alphaproteobacteria); 5 of 11 orthologous groups of one pathway present.

- Cdd, Cytidine deaminase (COG0295; EC 3.5.4.5): K6K41_RS14480 (WP_261405604.1, 139 aa)
  (1) cytidine + H2O + H(+) = uridine + NH4(+). (2) 2'-deoxycytidine + H2O + H(+) = 2'-deoxyuridine + NH4(+)
- SsnA, Cytosine deaminase (COG0402; EC 3.5.4.1): K6K41_RS00115 (WP_261403439.1, 406 aa), K6K41_RS00125 (WP_315855255.1, 334 aa), K6K41_RS00340 (WP_315855256.1, 438 aa), K6K41_RS00470 (WP_261403493.1, 229 aa), K6K41_RS00480 (WP_261405902.1, 73 aa), K6K41_RS02100 (WP_315855199.1, 377 aa), K6K41_RS14760 (WP_261401164.1, 459 aa), K6K41_RS18965 (WP_261401793.1, 442 aa)
  cytosine + H2O + H(+) = uracil + NH4(+)
- Upp, Uracil phosphoribosyltransferase (COG0035; EC 2.4.2.9): K6K41_RS14495 (WP_261405607.1, 209 aa)
  UMP + diphosphate = 5-phospho-alpha-D-ribose 1-diphosphate + uracil
- DeoA, Thymidine phosphorylase (COG0213; EC 2.4.2.4): K6K41_RS14485 (WP_261405605.1, 439 aa)
  thymidine + phosphate = 2-deoxy-alpha-D-ribose 1-phosphate + thymine
- NrdA, Ribonucleotide reductase alpha subunit (COG0209; EC 1.17.4.1): K6K41_RS27540 (WP_261403174.1, 1236 aa)
  a 2'-deoxyribonucleoside 5'-diphosphate + [thioredoxin]-disulfide + H2O = a ribonucleoside 5'-diphosphate + [thioredoxin]-dithiol
Not found in this genome: PyrR (COG2065), Udk (COG0572), NrdB (COG0208), Tdk (COG1435), Udp (COG2820), URH1 (COG1957)

Pathway or system: Pyrimidine salvage.
